Nitrogen metabolism in Korarchaeum cryptofilum (strain OPF8)
Subsystem of Path2Models BMID000000140267, a genome-scale metabolic model of Korarchaeum cryptofilum (strain OPF8). It holds 10 reactions and 14 genes.
The model assigns no subsystems; reactions are grouped by the KEGG pathway of their KEGG reaction, so a group may be only a fragment of its pathway. Arrows are two-way because the pipeline did not curate directions.

reaction | equation | compartment | EC | gene rule | PMID
L-Glutamate:ammonia ligase (ADP-forming) | H(+) + L-glutamine zwitterion + ADP + phosphate <-> NH4(+) + ATP + L-glutamate | intracellular | 6.3.1.2 | KCR_RS05040 or MetaCyc_GH12_976_MONOMER | -
L-Glutamate:NADP+ oxidoreductase (transaminating) | H(+) + 2-oxoglutarate + L-glutamine zwitterion + NADPH <-> NADP(+) + 2 L-glutamate | intracellular | 1.4.1.13 | gltA or KCR_RS04045 or KCR_RS00470 or KCR_RS04925 or KCR_RS06230 or MetaCyc_GH12_349_MONOMER or MetaCyc_GH12_781_MONOMER | -
L-glutamate:NAD+ oxidoreductase (transaminating) | H(+) + NADH(2-) + 2-oxoglutarate + L-glutamine zwitterion <-> NAD(+) + 2 L-glutamate | intracellular | 1.4.1.14 | gltA or KCR_RS04045 or KCR_RS00470 or KCR_RS04925 or KCR_RS06230 or MetaCyc_GH12_349_MONOMER or MetaCyc_GH12_781_MONOMER | -
L-glutamate:NAD+ oxidoreductase (deaminating) | H2O + NAD(+) + L-glutamate <-> H(+) + NADH(2-) + NH4(+) + 2-oxoglutarate | intracellular | 1.4.1.2, 1.4.1.3, 1.4.1.4 | KCR_RS00470 or gltA or KCR_RS04045 or KCR_RS04925 or KCR_RS06230 or MetaCyc_GH12_91_MONOMER | -
L-Glutamate:NADP+ oxidoreductase (deaminating) | H2O + NADP(+) + L-glutamate <-> H(+) + NH4(+) + 2-oxoglutarate + NADPH | intracellular | 1.4.1.13, 1.4.1.2, 1.4.1.3, 1.4.1.4 | KCR_RS00470 or gltA or KCR_RS04045 or KCR_RS04925 or KCR_RS06230 or MetaCyc_GH12_91_MONOMER or MetaCyc_GH12_349_MONOMER or MetaCyc_GH12_781_MONOMER | -
L-glutamate:ferredoxin oxidoreductase (transaminating) | 2 H(+) + 2 reduced ferredoxin + 2-oxoglutarate + L-glutamine zwitterion <-> 2 oxidized ferredoxin + 2 L-glutamate | intracellular | 1.4.7.1 | MetaCyc_GH12_169_MONOMER or MetaCyc_GH12_349_MONOMER or MetaCyc_GH12_781_MONOMER | -
Carbon-dioxide:ammonia ligase (ADP-forming,carbamate-phosphorylating) | 3 H(+) + carbamoyl phosphate(2-) + 2 ADP + phosphate <-> CO(2) + NH4(+) + H2O + 2 ATP | intracellular | 6.3.4.16 | arcC | -
Formamide amidohydrolase | formamide + H2O <-> NH4(+) + formate | intracellular | 3.5.1.49 | MetaCyc_GH12_1052_MONOMER | -
Nitrile aminohydrolase | 2 H2O + a nitrile <-> NH4(+) + fatty acid anion | intracellular | 3.5.5.1, 3.5.5.2, 3.5.5.5, 3.5.5.7 | MetaCyc_GH12_957_MONOMER | -
ATP:carbamate phosphotransferase | ATP + carbamate <-> carbamoyl phosphate(2-) + ADP | intracellular | 2.7.2.2, 6.3.4.16 | arcC | -

Genes: gltA, KCR_RS04045, KCR_RS00470, KCR_RS04925, KCR_RS06230, MetaCyc_GH12_349_MONOMER, MetaCyc_GH12_781_MONOMER, MetaCyc_GH12_91_MONOMER, KCR_RS05040, MetaCyc_GH12_976_MONOMER, arcC, MetaCyc_GH12_1052_MONOMER, MetaCyc_GH12_957_MONOMER, MetaCyc_GH12_169_MONOMER